# fzd4
Organism: Danio rerio

Ligands in cell-cell communication lists:
wnt5a: listed by CellChatDB, ConnectomeDB2025; ncWNT signalling; secreted signaling; KEGG: mmu04310; inferred from the human pair; PMID 10990458, 25605717, 27458145, 28546512
wnt5b (Protein Wnt-5b): listed by CellChatDB, ConnectomeDB2025; ncWNT signalling; secreted signaling; KEGG: mmu04310; inferred from the human pair; PMID 25605717
fstl1b: listed by ConnectomeDB2025; inferred from the human pair; PMID 35525270
myoc: listed by ConnectomeDB2025; inferred from the human pair; PMID 19188438
ndp: listed by ConnectomeDB2025; inferred from the human pair; PMID 15035989, 24186977
tsku (Tsukushi): listed by ConnectomeDB2025; inferred from the human pair; PMID 21856951
wnt1 (Protein Wnt-1): listed by ConnectomeDB2025; inferred from the human pair; PMID 28733458
wnt10b (Protein Wnt-10b): listed by ConnectomeDB2025; inferred from the human pair; PMID 27458145
wnt11 (Protein Wnt-11): listed by CellChatDB; ncWNT signalling; secreted signaling; KEGG: mmu04310
wnt2 (Protein Wnt-2): listed by ConnectomeDB2025; inferred from the human pair; PMID 18302287
wnt2bb: listed by ConnectomeDB2025; inferred from the human pair; PMID 21856951, 31359032
wnt3: listed by ConnectomeDB2025; inferred from the human pair; PMID 28733458
wnt3a: listed by ConnectomeDB2025; inferred from the human pair; PMID 25605717, 27458145, 28733458, 30304675
wnt4: listed by ConnectomeDB2025; inferred from the human pair; PMID 25605717
wnt6a: listed by ConnectomeDB2025; inferred from the human pair; PMID 31618077
wnt7aa: listed by ConnectomeDB2025; inferred from the human pair; PMID 27458145, 30304675
wnt7ba: listed by ConnectomeDB2025; inferred from the human pair; PMID 28733458
wnt8a (Protein Wnt-8a): listed by ConnectomeDB2025; inferred from the human pair; PMID 28733458
wnt8b (Protein Wnt-8b): listed by ConnectomeDB2025; inferred from the human pair; PMID 28733458
wnt9a: listed by ConnectomeDB2025; inferred from the human pair; PMID 28733458
wnt9b: listed by ConnectomeDB2025; inferred from the human pair; PMID 28733458